PpGpp biosynthesis in Barrientosiimonas humi

Class: Purine metabolism. Proteins placed by automatic annotation (unreviewed entries).

Sub-pathway: ppGpp from GTP
Step 1 of 2: GTP diphosphokinase (EC 2.7.6.5). Genes: FB554_1314 (A0A542XBG4)
  GTP + ATP = guanosine 3'-diphosphate 5'-triphosphate + AMP [RHEA:22088]
